One subsystem of EMBL GEMs Tetrasphaera japonica T1 X7, a genome-scale metabolic model of Tetrasphaera japonica T1 X7: 81 reactions and 57 genes.
The model file names no subsystems; reactions are grouped by the subsystem or pathway that their identifiers have in BiGG, VMH, KEGG or MetaCyc, so a group may be only a fragment of its pathway.

- Adenosine + H+ + H2O => Inosine + Ammonium in the cytosol. Adenosine deaminase (EC 3.5.4.4), encoded by WP_048550870.1 or WP_048555806.1.
- H2O + Inosine => Hypoxanthine + D-Ribose in the cytosol. Inosine hydrolase (EC 3.2.2.8), encoded by WP_083454840.1.
- H2O + Hypoxanthine + NAD+ => H+ + NADH + Xanthine in the cytosol. Hypoxanthine dehydrogenase (EC 1.17.1.4), encoded by WP_048550586.1 or (WP_048551231.1 and WP_048551233.1).
- Phosphate + Xanthosine <=> Alpha-D-Ribose 1-phosphate + Xanthine in the cytosol. Purine-nucleoside phosphorylase (Xanthosine) (EC 2.4.2.1), encoded by WP_083454451.1.
- Adenosine + Phosphate <=> Adenine + Alpha-D-Ribose 1-phosphate in the cytosol. Purine-nucleoside phosphorylase (Adenosine) (EC 2.4.2.1), encoded by WP_083454451.1.
- Adenine + H+ + H2O => Hypoxanthine + Ammonium in the cytosol. Adenine deaminase (EC 3.5.4.2), encoded by WP_048549584.1 or WP_083454335.1.
- Hypoxanthine + 5-Phospho-alpha-D-ribose 1-diphosphate => IMP + Diphosphate in the cytosol. Hypoxanthine phosphoribosyltransferase (Hypoxanthine) (EC 2.4.2.8), encoded by WP_048552443.1.
- Inosine + Phosphate <=> Hypoxanthine + Alpha-D-Ribose 1-phosphate in the cytosol. Purine-nucleoside phosphorylase (Inosine) (EC 2.4.2.15), encoded by WP_083454451.1.
- Deoxyinosine + Phosphate <=> 2-Deoxy-D-ribose 1-phosphate + Hypoxanthine in the cytosol. Purine-nucleoside phosphorylase (Deoxyinosine) (EC 2.4.2.4), encoded by WP_083454451.1.
- Deoxyadenosine + Phosphate <=> 2-Deoxy-D-ribose 1-phosphate + Adenine in the cytosol. Purine-nucleoside phosphorylase (Deoxyadenosine) (EC 2.4.2.1), encoded by WP_083454451.1.
- Deoxyguanosine + Phosphate <=> 2-Deoxy-D-ribose 1-phosphate + Guanine in the cytosol. Purine-nucleoside phosphorylase (Deoxyguanosine) (EC 2.4.2.4), encoded by WP_083454451.1.
- Phosphate + Thymidine <=> 2-Deoxy-D-ribose 1-phosphate + Thymine in the cytosol. Thymidine phosphorylase (EC 2.4.2.4), encoded by WP_048551998.1.
- Guanine + H+ + H2O => Ammonium + Xanthine in the cytosol. Guanine deaminase (EC 3.5.4.3), encoded by WP_048551226.1 or WP_048556065.1.
- H2O + NAD+ + Xanthine => H+ + NADH + Urate in the cytosol. Xanthine dehydrogenase (EC 1.17.1.4), encoded by WP_048550586.1 or WP_048552249.1 or (WP_048551231.1 and WP_048551233.1).
- Guanosine + Phosphate <=> Guanine + Alpha-D-Ribose 1-phosphate in the cytosol. Purine-nucleoside phosphorylase (Guanosine) (EC 2.4.2.15), encoded by WP_083454451.1.
- Adenine + 5-Phospho-alpha-D-ribose 1-diphosphate => AMP + Diphosphate in the cytosol. Adenine phosphoribosyltransferase (EC 2.4.2.8), encoded by WP_048556213.1.
- AMP + ATP <=> 2 ADP in the cytosol. Adenylate kinase (EC 2.7.4.3), encoded by WP_048552951.1.
- AMP + GTP <=> ADP + GDP in the cytosol. Adentylate kinase (GTP) (EC 2.7.4.4), encoded by WP_048552951.1.
- Adenosine + ATP => ADP + AMP + H+ in the cytosol. Adenosine kinase (EC 2.7.1.74), encoded by WP_048552128.1.
- ADPribose + H2O => AMP + 2 H+ + Alpha-D-Ribose 5-phosphate in the cytosol. ADPribose diphosphatase (EC 3.6.1.13), encoded by WP_048551649.1 or WP_048551958.1 or WP_048552698.1 or WP_083454353.1.
- 2 ATP + H+ => P1,P4-Bis(5'-adenosyl) tetraphosphate + Diphosphate in the cytosol. Ap4A synthetase (EC 2.7.7), encoded by WP_083454574.1.
- P1,P4-Bis(5'-adenosyl) tetraphosphate + H2O => 2 ADP + 2 H+ in the cytosol. Ap4A hydrolase (EC 3.6.1.41), encoded by WP_048555102.1.
- ATP + H+ + H2O => ITP + Ammonium in the cytosol. ATP amine hydrolysis (spontaneous) (EC 3.5.4.18), spontaneous (no gene).
- AMP + ITP <=> ADP + IDP in the cytosol. Adentylate kinase (ITP), encoded by WP_048552951.1.
- H2O + ITP => H+ + IDP + Phosphate in the cytosol. Nucleoside-triphosphatase (ITP) (EC 3.6.1.5), encoded by WP_083454714.1.
- H2O + ITP => H+ + IMP + Diphosphate in the cytosol. Nucleoside triphosphate pyrophosphorylase (itp) (EC 3.6.1.8), encoded by WP_048550928.1 or WP_048552324.1.
- Cytosine + H+ + H2O => Ammonium + Uracil in the cytosol. Cytosine deaminase (EC 3.5.4.1), encoded by WP_048553755.1 or WP_083454519.1.
- 5-Phospho-alpha-D-ribose 1-diphosphate + Uracil => Diphosphate + UMP in the cytosol. Uracil phosphoribosyltransferase (EC 2.4.2.9), encoded by WP_048551141.1 or WP_048551802.1.
- H2O + UMP => Phosphate + Uridine in the cytosol. 5'-nucleotidase (UMP) (EC 3.1.3.5), encoded by WP_083454735.1.
- ATP + Uridine => ADP + H+ + UMP in the cytosol. Uridine kinase  ATPUridine (EC 2.7.1.48), encoded by WP_048555978.1.
- ATP + UMP <=> ADP + UDP in the cytosol. UMP kinase (EC 2.7.4.4), encoded by WP_048552548.1 or WP_048554824.1.
- GTP + Uridine => GDP + H+ + UMP in the cytosol. Uridine kinase (GTP:Uridine) (EC 2.7.1.48), encoded by WP_048555978.1.
- Cytidine + H+ + H2O => Ammonium + Uridine in the cytosol. Cytidine deaminase (EC 3.5.4.5), encoded by WP_083454536.1.
- ATP + Cytidine => ADP + CMP + H+ in the cytosol. ATP:cytidine 5'-phosphotransferase (EC 2.7.1.48), encoded by WP_048555978.1.
- Cytidine + GTP => CMP + GDP + H+ in the cytosol. Cytidine kinase (GTP) (EC 2.7.1.48), encoded by WP_048555978.1.
- ATP + CMP <=> ADP + CDP in the cytosol. Cytidylate kinase (CMP) (EC 2.7.4.25), encoded by WP_048554824.1.
- ATP + CDP <=> ADP + CTP in the cytosol. Nucleoside-diphosphate kinase (ATP:CDP) (EC 2.7.4.6), encoded by WP_048550141.1.
- CTP + H2O => CDP + H+ + Phosphate in the cytosol. Nucleoside-triphosphatase (CTP) (EC 3.6.1.5), encoded by WP_083454714.1.
- CDP + Reduced thioredoxin => DCDP + H2O + Oxidized thioredoxin in the cytosol. Ribonucleoside-diphosphate reductase (CDP) (EC 1.17.4.1), encoded by WP_048553679.1 or WP_048554833.1.
- ATP + DCMP <=> ADP + DCDP in the cytosol. Cytidylate kinase (dCMP) (EC 2.7.4.25), encoded by WP_048554824.1.
- ATP + DCDP <=> ADP + DCTP in the cytosol. Nucleoside-diphosphate kinase (ATP:dCDP) (EC 2.7.4.6), encoded by WP_048550141.1.
- DCTP + H+ + H2O => DUTP + Ammonium in the cytosol. DCTP deaminase (EC 3.5.4.13), encoded by WP_048555892.1.
- DUTP + H2O => DUMP + H+ + Diphosphate in the cytosol. DUTP diphosphatase (EC 3.6.1.23), encoded by WP_048552324.1 or WP_048553233.1 or WP_048556763.1.
- DUMP + H2O => Deoxyuridine + Phosphate in the cytosol. 5'-nucleotidase (dUMP) (EC 3.1.3.89), encoded by WP_083454735.1.
- ATP + Deoxyuridine => ADP + DUMP + H+ in the cytosol. Deoxyuridine kinase (ATP:Deoxyuridine) (EC 2.7.1.21), no gene assigned.
- DUMP + 5,10-Methylenetetrahydrofolate => 7,8-Dihydrofolate + DTMP in the cytosol. Thymidylate synthase (EC 2.1.1.45), encoded by WP_048556395.1.
- ATP + DTMP <=> ADP + DTDP in the cytosol. DTMP kinase (EC 2.7.4.9), encoded by WP_083454843.1.
- ATP + DTDP <=> ADP + DTTP in the cytosol. Nucleoside-diphosphate kinase (ATP:dTDP) (EC 2.7.4.6), encoded by WP_048550141.1.
- DTTP + H2O => DTMP + H+ + Diphosphate in the cytosol. Nucleoside triphosphate pyrophosphorylase (dttp) (EC 3.6.1.19), encoded by WP_048552324.1 or WP_048553233.1.
- DTMP + H2O => Phosphate + Thymidine in the cytosol. 5'-nucleotidase (dTMP) (EC 3.1.3.89), encoded by WP_083454735.1.
- ATP + DUDP <=> ADP + DUTP in the cytosol. Nucleoside-diphosphate kinase (ATP:dUDP) (EC 2.7.4.6), encoded by WP_048550141.1.
- DCTP + H2O => DCMP + H+ + Diphosphate in the cytosol. Nucleoside triphosphate pyrophosphorylase (dctp) (EC 3.6.1.65), encoded by WP_048551649.1 or WP_048552324.1 or WP_048553233.1.
- CTP + H2O => CMP + H+ + Diphosphate in the cytosol. Nucleoside triphosphate pyrophosphorylase (ctp) (EC 3.6.1.8), encoded by WP_048551649.1 or WP_048552324.1.
- Deoxyadenosine + H+ + H2O => Deoxyinosine + Ammonium in the cytosol. Deoxyadenosine deaminase (EC 3.5.4.4), encoded by WP_048550870.1.
- 2 GTP => 2 Diphosphate + Cyclic diguanosine monophosphate in the cytosol. Diguanylate cyclase, encoded by WP_048551023.1 or WP_048552782.1 or WP_048554412.1 or WP_048554922.1 or WP_048554964.1 or WP_048554966.1 or WP_048555788.1 or WP_083454459.1.
- GTP + 2 H2O => GMP + 2 H+ + 2 Phosphate in the cytosol. GTP diphosphohydrolase (EC 3.6.1.5), encoded by WP_048555321.1.
- ATP + GMP <=> ADP + GDP in the cytosol. Guanylate kinase (GMP:ATP) (EC 2.7.4.8), encoded by WP_048551159.1.
- GTP + H+ + H2O => Ammonium + XTP in the cytosol. GTP amine hydrolysis (spontaneous), spontaneous (no gene).
- H2O + XTP => H+ + Diphosphate + Xanthosine 5'-phosphate in the cytosol. Nucleoside triphosphate pyrophosphorylase (xtp) (EC 3.6.1.66), encoded by WP_048550928.1.
- H2O + Xanthosine 5'-phosphate => Phosphate + Xanthosine in the cytosol. 5'-nucleotidase (XMP) (EC 3.1.3.5), no gene assigned.
- H2O + Xanthosine => D-Ribose + Xanthine in the cytosol. Xanthosine hydrolase (EC 3.2.2.1), encoded by WP_083454840.1.
- H2O + 5-Phosphoguanylyl(3->5)guanosine => 2 GMP + H+ in the cytosol. Linear diguanylate phosphodiesterase, no gene assigned.
- ATP + GDP <=> ADP + GTP in the cytosol. Nucleoside-diphosphate kinase (ATP:GDP) (EC 2.7.4.6), encoded by WP_048550141.1.
- ATP + UDP <=> ADP + UTP in the cytosol. Nucleoside-diphosphate kinase (ATP:UDP) (EC 2.7.4.6), encoded by WP_048550141.1.
- H2O + UTP => H+ + Diphosphate + UMP in the cytosol. Nucleoside triphosphate pyrophosphorylase (utp) (EC 3.6.1.8), encoded by WP_048552324.1.
- ATP + H+ + Nicotinate D-ribonucleotide <=> Deamino-NAD+ + Diphosphate in the cytosol. Nicotinate-nucleotide adenylyltransferase (EC 2.7.7.18), encoded by WP_083454543.1.
- GTP + H2O => GDP + H+ + Phosphate in the cytosol. Nucleoside-triphosphatase (GTP) (EC 3.6.5.6), encoded by WP_083454714.1.
- GTP + H2O => GMP + H+ + Diphosphate in the cytosol. Nucleoside triphosphate pyrophosphorylase (gtp) (EC 3.6.1.8), encoded by WP_048552324.1 or WP_048554106.1 or WP_083454353.1.
- ATP + H2O => AMP + H+ + Diphosphate in the cytosol. Nucleoside triphosphate pyrophosphorylase (atp) (EC 3.6.1.8), encoded by WP_048552324.1.
- GTP + H2O => Guanosine + Inorganic triphosphate in the cytosol. Nucleoside triphosphate tripolyhydrolase, encoded by WP_048550786.1.
- ADP + Reduced thioredoxin => DADP + H2O + Oxidized thioredoxin in the cytosol. Ribonucleoside-diphosphate reductase (ADP) (EC 1.17.4.1), encoded by WP_048553679.1 or WP_048554833.1.
- ATP + DAMP <=> ADP + DADP in the cytosol. Deoxyadenylate kinase (EC 2.7.4.3), encoded by WP_048552481.1.
- ATP + DADP <=> ADP + DATP in the cytosol. Nucleoside-diphosphate kinase (ATP:dADP) (EC 2.7.4.6), encoded by WP_048550141.1.
- DATP + H2O => DAMP + H+ + Diphosphate in the cytosol. Nucleoside triphosphate pyrophosphorylase (datp) (EC 3.6.1.19), encoded by WP_048552324.1.
- GDP + Reduced thioredoxin => DGDP + H2O + Oxidized thioredoxin in the cytosol. Ribonucleoside-diphosphate reductase (GDP) (EC 1.17.4.1), encoded by WP_048553679.1 or WP_048554833.1.
- ATP + DGMP <=> ADP + DGDP in the cytosol. Deoxyguanylate kinase (dGMP:ATP) (EC 2.7.4.8), encoded by WP_048551159.1.
- ATP + DGDP <=> ADP + DGTP in the cytosol. Nucleoside-diphosphate kinase (ATP:dGDP) (EC 2.7.4.6), encoded by WP_048550141.1.
- DGTP + H2O => DGMP + H+ + Diphosphate in the cytosol. Nucleoside triphosphate pyrophosphorylase (dgtp) (EC 3.6.1.19), encoded by WP_048552324.1 or WP_048554106.1 or WP_083454353.1.
- DGTP + H2O => Deoxyguanosine + Inorganic triphosphate in the cytosol. Nucleoside triphosphate tripolyhydrolase (EC 3.1.5.1), encoded by WP_048550786.1.
- Reduced thioredoxin + UDP => DUDP + H2O + Oxidized thioredoxin in the cytosol. Ribonucleoside-diphosphate reductase (UDP) (EC 1.17.4.1), encoded by WP_048553679.1 or WP_048554833.1.
- ATP + Reduced thioredoxin => DATP + H2O + Oxidized thioredoxin in the cytosol. Ribonucleoside triphosphate reductase  ATP (EC 1.17.4.2), no gene assigned.

Subsystem: Nucleotide Salvage Pathway